# Lipid metabolism > lipid degradation > fatty acid degradation > auxiliary degradation activities > dodecenoyl-CoA isomerase

Organism: Spirodela polyrhiza
Source: MapMan bin assignment (PLAZA 5.0)

Genes assigned to this bin (1):
- Spipo18G0019700

Identifier: 5.7.3.5.1
Parent bin: Lipid metabolism > lipid degradation > fatty acid degradation > auxiliary degradation activities
